EMBL GEMs Marinobacterium jannaschii DSM 6295: Aromatic Acid Breakdown
Organism: Marinobacterium jannaschii DSM 6295
3 reactions and 2 genes.
The model file names no subsystems; reactions are grouped by the subsystem or pathway that their identifiers have in BiGG, VMH, KEGG or MetaCyc, so a group may be only a fragment of its pathway.

1. HPA permease (3HOXPACt2pp)
   H+ [periplasm] + 3 Hydroxyphenylacetic acid [periplasm] → H+ [cytosol] + 3 Hydroxyphenylacetic acid [cytosol]
   Genes: WP_027859690.1

2. HPA monooxygenase (3HPAOX), EC 1.14.14.9
   H+ + NADH + O2 + 3 Hydroxyphenylacetic acid → H2O + NAD+ + 3-4-Dihydroxyphenylacetate  (cytosol)

3. Phenylacetic acid transport via outer membrane porin (PACt1)
   Phenylacetic acid [extracellular space] ⇌ Phenylacetic acid [periplasm]
   Genes: WP_027859475.1